Nutrient uptake > phosphorus assimilation > phosphate uptake > phosphate transporter (PHO1)
Triticum dicoccoides, MapMan bin assignment (PLAZA 5.0)

Identifier: 25.3.2.2
Parent bin: Nutrient uptake > phosphorus assimilation > phosphate uptake

Genes assigned to this bin (6):
- LOC119318452 (phosphate transporter PHO1-2-like)
- TRIDC7AG029710
- LOC119318455 (phosphate transporter PHO1-2-like)
- LOC119324131 (phosphate transporter PHO1-2-like)
- LOC119337488 (phosphate transporter PHO1-3-like)
- TRIDC6BG066040
